Fatty acid beta-oxidation in Nonlabens spongiae

Class: Lipid metabolism. Proteins placed by automatic annotation (unreviewed entries).

Member: 3-hydroxyacyl-CoA dehydrogenase (EC 1.1.1.35). Genes: BST97_05105 (A0A1W6MIJ4)
  a (3S)-3-hydroxyacyl-CoA + NAD(+) = a 3-oxoacyl-CoA + NADH + H(+) [RHEA:22432]
